Organism: Oryza alta
Source: MapMan bin assignment (PLAZA 5.0)

ATP-dependent phosphofructokinase (5):
GWHGAZTO008456, GWHGAZTO048677, GWHGAZTO051351, GWHGAZTO095272, GWHGAZTO097782

Fructose-1,6-bisphosphate aldolase (6):
GWHGAZTO010652 GWHGAZTO013870 GWHGAZTO041505 GWHGAZTO053028 GWHGAZTO062827 GWHGAZTO065780

Triosephosphate isomerase (1):
GWHGAZTO052464

Glyceraldehyde 3-phosphate dehydrogenase (3):
GWHGAZTO016742 GWHGAZTO040006 GWHGAZTO088786

Phosphoglycerate kinase (3):
GWHGAZTO005510, GWHGAZTO035549, GWHGAZTO084462

Phosphoglycerate mutase (4):
GWHGAZTO020820, GWHGAZTO037587, GWHGAZTO072445, GWHGAZTO086432

Enolase (2):
GWHGAZTO097542, GWHGAZTO051091

Pyruvate kinase (8):
GWHGAZTO004226, GWHGAZTO009922, GWHGAZTO025939, GWHGAZTO042313, GWHGAZTO056554, GWHGAZTO062161, GWHGAZTO075884, GWHGAZTO089960

MapMan bin: Carbohydrate metabolism > plastidial glycolysis
Identifier: 3.12
Parent bin: Carbohydrate metabolism
Child terms with annotated genes: Carbohydrate metabolism > plastidial glycolysis > ATP-dependent phosphofructokinase (5); Carbohydrate metabolism > plastidial glycolysis > fructose-1,6-bisphosphate aldolase (6); Carbohydrate metabolism > plastidial glycolysis > triosephosphate isomerase (1); Carbohydrate metabolism > plastidial glycolysis > glyceraldehyde 3-phosphate dehydrogenase (3); Carbohydrate metabolism > plastidial glycolysis > phosphoglycerate kinase (3); Carbohydrate metabolism > plastidial glycolysis > phosphoglycerate mutase (4); Carbohydrate metabolism > plastidial glycolysis > enolase (2); Carbohydrate metabolism > plastidial glycolysis > pyruvate kinase (8)
